TRNA-queuosine biosynthesis in Flavobacterium aquariorum

Class: tRNA modification. Proteins placed by automatic annotation (unreviewed entries).

Member: tRNA-guanosine(34) preQ1 transglycosylase (EC 2.4.2.29). Genes: tgt (DOS84_12875, A0A2W7UHD8)
  7-aminomethyl-7-carbaguanine + guanosine(34) in tRNA = 7-aminomethyl-7-carbaguanosine(34) in tRNA + guanine [RHEA:24104]
Member: S-adenosylmethionine:tRNA ribosyltransferase-isomerase (EC 2.4.99.17). Genes: queA (DOS84_15905, A0A2W7TRM9)
  7-aminomethyl-7-carbaguanosine(34) in tRNA + S-adenosyl-L-methionine = epoxyqueuosine(34) in tRNA + adenine + L-methionine + 2 H(+) [RHEA:32155]
Member: epoxyqueuosine reductase (EC 1.17.99.6). Genes: queG (DOS84_08765, A0A2W7VPH0)
  epoxyqueuosine(34) in tRNA + AH2 = queuosine(34) in tRNA + A + H2O [RHEA:32159]
